Tetrahydrofolate interconversion in Mycolicibacterium hodleri

Class: One-carbon metabolism. Proteins placed by automatic annotation (unreviewed entries).

Member: glycine hydroxymethyltransferase (EC 2.1.2.1). Genes: glyA (EAH80_07725, A0A502EE06), glyA (D8S82_29760, A0A544VSE1), glyA (D8S82_17735, A0A544VZ40)
  (6R)-5,10-methylene-5,6,7,8-tetrahydrofolate + glycine + H2O = (6S)-5,6,7,8-tetrahydrofolate + L-serine [RHEA:15481]
Member: methylenetetrahydrofolate reductase (NADH) (EC 1.5.1.54); methylenetetrahydrofolate reductase [NAD(P)H] (EC 1.5.1.20). Genes: D8S82_33805 (A0A544VQ55)
  (6S)-5-methyl-5,6,7,8-tetrahydrofolate + NAD(+) = (6R)-5,10-methylene-5,6,7,8-tetrahydrofolate + NADH + H(+) [RHEA:19821]
Member: methylenetetrahydrofolate dehydrogenase (NADP(+)) (EC 1.5.1.5); methenyltetrahydrofolate cyclohydrolase (EC 3.5.4.9). Genes: folD (D8S82_17715, A0A544VZ33)
  (6R)-5,10-methylene-5,6,7,8-tetrahydrofolate + NADP(+) = (6R)-5,10-methenyltetrahydrofolate + NADPH [RHEA:22812]
  (6R)-5,10-methenyltetrahydrofolate + H2O = (6R)-10-formyltetrahydrofolate + H(+) [RHEA:23700]
Member: methenyltetrahydrofolate cyclohydrolase (EC 3.5.4.9); methylenetetrahydrofolate dehydrogenase (NADP(+)) (EC 1.5.1.5). Genes: folD (EAH80_14125, A0A502EA89), folD (D8S82_25445, A0A544VUL3)
  (6R)-5,10-methenyltetrahydrofolate + H2O = (6R)-10-formyltetrahydrofolate + H(+) [RHEA:23700]
  (6R)-5,10-methylene-5,6,7,8-tetrahydrofolate + NADP(+) = (6R)-5,10-methenyltetrahydrofolate + NADPH [RHEA:22812]
Other members. Genes: EAH80_28570 (A0A502DRS4), D8S82_09280 (A0A544W3Y4)
